Protein translocation > endoplasmic reticulum > co-translational insertion system > Sec61 subcomplex > subunit gamma
Lotus japonicus, MapMan bin assignment (MapMan store resource 543)

Identifier: 23.3.1.3.3
Parent bin: Protein translocation > endoplasmic reticulum > co-translational insertion system > Sec61 subcomplex

Genes assigned to this bin (2):
- lotjagi1g1v0070700
- lotjagi4g1v0360200
